676760434 targets
Sisymbrium irio, PlantRegMap

Method: promoter scan with the factor's binding motif, no further support

Genes with the motif in their promoter (521):
676702282, 676786856, 676778268, 676777550, 676791436, 676778966, 676756194, 676748020, 676707286, 676783676, 676774910, 676715648, 676721828, 676763288, 676785280, 676772036, 676752566, 676731986, 676736902, 676782804, 676731044, 676711026, 676697432, 676744174, 676696836,
676764054, 676700938, 676732324, 676768128, 676698674, 676704112, 676707924, 676708172, 676751026, 676760524, 676718280, 676788924, 676736978, 676767270, 676747566, 676750930, 676745818, 676749796, 676735232, 676711954, 676714416, 676706604, 676787262, 676750254, 676772582,
676748526, 676758370, 676721722, 676731056, 676731852, 676789706, 676726696, 676752568, 676695262, 676696632, 676731028, 676745490, 676716818, 676739472, 676771702, 676699628, 676761328, 676727190, 676783792, 676767022, 676773376, 676726420, 676706592, 676736680, 676794828,
676723650, 676767792, 676764306, 676699276, 676738706, 676764402, 676706274, 676736004, 676778260, 676764914, 676764440, 676718948, 676706156, 676791078, 676777158, 676709246, 676702720, 676736296, 676777278, 676785528, 676752012, 676703676, 676738472, 676737158, 676775514,
676711998, 676750430, 676748640, 676731502, 676787604, 676703134, 676792216, 676732450, 676727198, 676734470, 676720716, 676703770, 676743828, 676749978, 676713772, 676726048, 676768738, 676720036, 676736832, 676737668, 676704856, 676712200, 676780518, 676754328, 676711964,
676729364, 676730786, 676774752, 676707946, 676750410, 676778354, 676783572, 676699272, 676700640, 676746334, 676746336, 676769156, 676786336, 676704774, 676707498, 676760682, 676740202, 676729702, 676777652, 676761350, 676750874, 676717988, 676715314, 676787126, 676774516,
676789068, 676713390, 676734226, 676733740, 676770802, 676737602, 676708628, 676744976, 676745272, 676754286, 676787820, 676758832, 676792300, 676767682, 676730802, 676704200, 676781470, 676731854, 676727712, 676759164, 676721410, 676786858, 676726892, 676711272, 676704450,
676700948, 676741358, 676769366, 676731908, 676710264, 676771338, 676712056, 676785474, 676771114, 676740280, 676787764, 676712518, 676743102, 676783982, 676699042, 676766072, 676734664, 676767820, 676766962, 676757192, 676793304, 676761760, 676775844, 676772938, 676753890,
676790084, 676773770, 676763858, 676756642, 676740694, 676768400, 676701364, 676786886, 676734662, 676764748, 676783894, 676700140, 676699542, 676718480, 676758842, 676769236, 676697448, 676793662, 676743080, 676718946, 676788342, 676712896, 676755278, 676720248, 676728528,
676728854, 676704198, 676713556, 676789246, 676738134, 676712210, 676719048, 676777298, 676695538, 676774942, 676743770, 676739136, 676736340, 676768470, 676746482, 676787590, 676756998, 676774626, 676721858, 676727476, 676729110, 676760418, 676700720, 676778502, 676793528,
676770970, 676777912, 676783368, 676772968, 676767834, 676776728, 676733680, 676719204, 676788658, 676740616, 676783038, 676751874, 676720054, 676723228, 676779848, 676739368, 676697710, 676780522, 676736080, 676766990, 676788398, 676757652, 676772650, 676712822, 676785776,
676758840, 676749970, 676761376, 676746204, 676788694, 676740992, 676740460, 676704880, 676736638, 676726392, 676702296, 676784326, 676785058, 676720590, 676717662, 676743674, 676745858, 676790524, 676790440, 676775208, 676747694, 676696340, 676777586, 676731912, 676776542,
676732044, 676705532, 676699662, 676696978, 676767766, 676727806, 676773562, 676791954, 676720784, 676700594, 676741084, 676720738, 676722426, 676759578, 676764282, 676777924, 676715718, 676709124, 676741926, 676793970, 676710504, 676751188, 676714296, 676753542, 676784912,
676707400, 676749422, 676704926, 676749450, 676744834, 676698016, 676707556, 676714738, 676707064, 676723726, 676768434, 676726510, 676758844, 676714722, 676748522, 676783490, 676736082, 676736890, 676723604, 676774742, 676717486, 676735000, 676779648, 676715570, 676736202,
676715028, 676729168, 676723628, 676784946, 676774476, 676731862, 676790788, 676774924, 676790230, 676701894, 676791184, 676765306, 676746070, 676708564, 676736336, 676747698, 676733904, 676719620, 676782950, 676707404, 676709666, 676744984, 676697052, 676730524, 676718654,
676764280, 676733366, 676737670, 676764090, 676695442, 676716626, 676761384, 676794822, 676714000, 676778384, 676748828, 676765792, 676703394, 676706452, 676787606, 676699306, 676718394, 676754030, 676697474, 676740146, 676727816, 676766650, 676716224, 676788780, 676768808,
676748642, 676783570, 676763136, 676756644, 676707284, 676794918, 676750538, 676702718, 676719340, 676740670, 676704858, 676775058, 676750732, 676741512, 676779524, 676705886, 676727432, 676755416, 676754050, 676762238, 676775196, 676794650, 676699978, 676727192, 676792938,
676734496, 676768630, 676697534, 676781158, 676751866, 676705890, 676719718, 676746886, 676700180, 676789608, 676759504, 676775366, 676717518, 676755272, 676770892, 676717182, 676710876, 676770820, 676719706, 676701644, 676749684, 676793740, 676766462, 676702244, 676765614,
676727774, 676792158, 676759630, 676723060, 676776342, 676718684, 676697032, 676733468, 676702504, 676785770, 676732140, 676791310, 676792786, 676792282, 676760468, 676746630, 676753778, 676790794, 676724380, 676753032, 676746406, 676733274, 676788768, 676782210, 676788072,
676715652, 676749408, 676792382, 676781162, 676702372, 676764320, 676793244, 676697674, 676775714, 676744220, 676729800, 676771684, 676737208, 676775040, 676743488, 676741290, 676700992, 676724090, 676786860, 676750876, 676705704, 676697606, 676791072, 676754074, 676700932,
676742824, 676709452, 676758040, 676703840, 676711424, 676757682, 676727366, 676777354, 676776948, 676757152, 676774758, 676757292, 676699934, 676793092, 676743672, 676752908, 676768410, 676699344, 676744204, 676784844, 676700090
